Histidine metabolism in [Clostridiaceae] bacterium CIM:MAG 755 / [Clostridium] sp. CAG:230 (metagenomic species pangenome msp_0542)
Subsystem of Gut microbiome atlas model msp_0542, a genome-scale metabolic model of [Clostridiaceae] bacterium CIM:MAG 755 / [Clostridium] sp. CAG:230 (metagenomic species pangenome msp_0542). It holds 11 reactions.
The model file names no subsystems; reactions are grouped by the subsystem or pathway that their identifiers have in BiGG, VMH, KEGG or MetaCyc, so a group may be only a fragment of its pathway.

reaction | equation | compartment | EC | gene rule | PMID
rxn00789: 1-(5-Phospho-D-ribosyl)-ATP:pyrophosphate phosphoribosyl-transferase | ATP + PRPP => PPi + Phosphoribosyl-ATP | cytosol | 2.4.2.17 | - | -
rxn02834: Phosphoribosyl-ATP pyrophosphohydrolase | H2O + Phosphoribosyl-ATP => PPi + Phosphoribosyl-AMP | cytosol | 3.6.1.31 | - | -
rxn02835: 1-(5-phospho-D-ribosyl)-AMP 1,6-hydrolase | H2O + Phosphoribosyl-AMP <=> phosphoribosylformiminoaicar-phosphate | cytosol | 3.5.4.19 | - | -
rxn03175: N-(5'-Phospho-D-ribosylformimino)-5-amino-1- | phosphoribosylformiminoaicar-phosphate <=> phosphoribulosylformimino-AICAR-phosphate | cytosol | 5.3.1.16 | - | -
rxn03135: Imidazole-glycerol-3-phosphate synthase | L-Glutamine + phosphoribulosylformimino-AICAR-phosphate => L-Glutamate + H+ + D-erythro-imidazol-glycerol-phosphate + AICAR | cytosol | 2.4.2.-, 4.1.3.-, 4.3.2.10 | - | -
rxn02320: 5-Amino-2-oxopentanoate:2-oxoglutarate aminotransferase | 2-Oxoglutarate + L-histidinol-phosphate <=> L-Glutamate + imidazole acetol-phosphate | cytosol | 2.6.1.9 | - | -
rxn02473: D-erythro-1-(Imidazol-4-yl)glycerol 3-phosphate hydro-lyase | D-erythro-imidazol-glycerol-phosphate => H2O + imidazole acetol-phosphate | cytosol | 4.2.1.19 | - | -
rxn00864: L-Histidine:beta-alanine ligase (AMP-forming) | ATP + beta-Alanine + L-Histidine => PPi + AMP + Carnosine | cytosol | 6.3.2.11 | - | -
rxn01642: 4-imidazolone-5-propanoate amidohydrolase | H2O + 4-Imidazolone-5-propanoate => N-Formimino-L-glutamate | cytosol | 3.5.2.7 | - | -
rxn02160: L-Histidinol-phosphate phosphohydrolase | H2O + L-histidinol-phosphate => Phosphate + H+ + L-Histidinol | cytosol | 3.1.3.15 | - | -
rxn02352: N(pai)-Methyl-L-histidine:beta-alanine ligase (AMP-forming) | ATP + beta-Alanine + 1-Methylhistidine => PPi + AMP + Anserine | cytosol | 3.4.13.20, 6.3.2.11 | - | -